Organism: Oidiodendron maius Zn. Proteins placed by automatic annotation (unreviewed entries).

Sub-pathway: CTP from UDP
Step 2 of 2: CTP synthase (glutamine hydrolyzing) (EC 6.3.4.2). Genes: OIDMADRAFT_107381 (A0A0C3HHV8)
  UTP + L-glutamine + ATP + H2O = CTP + L-glutamate + ADP + phosphate + 2 H(+) [RHEA:26426]

Pathway: CTP biosynthesis via de novo pathway (pyrimidine metabolism) in Oidiodendron maius Zn.
